Organism: Methanothrix harundinacea 6Ac. Proteins placed by automatic annotation (unreviewed entries).

Sub-pathway: methane from methyl-coenzyme M
Step 1 of 1: coenzyme-B sulfoethylthiotransferase (EC 2.8.4.1). Genes: Mhar_0495 (G7WN21), Mhar_0497 (G7WN23), Mhar_0498 (G7WN24)
  coenzyme B + methyl-coenzyme M = coenzyme M-coenzyme B heterodisulfide + methane [RHEA:12532]

Pathway: methyl-coenzyme M reduction (one-carbon metabolism) in Methanothrix harundinacea 6Ac.
